Organism: Medicago truncatula
Source: MapMan bin assignment (PLAZA 5.0)

E3 ligase (4):
Medtr1g089900, Medtr1g089910, Medtr1g089940, Medtr7g094290

Retrotranslocase (2):
Medtr2g087590 Medtr1g070230

MapMan bin: Protein homeostasis > ubiquitin-proteasome system > membrane-associated protein degradation > chloroplast-associated protein degradation (CHLORAD)
Identifier: 19.2.4.3
Parent bin: Protein homeostasis > ubiquitin-proteasome system > membrane-associated protein degradation
Child terms with annotated genes: Protein homeostasis > ubiquitin-proteasome system > membrane-associated protein degradation > chloroplast-associated protein degradation (CHLORAD) > E3 ubiquitin protein ligase (SP1) (4); Protein homeostasis > ubiquitin-proteasome system > membrane-associated protein degradation > chloroplast-associated protein degradation (CHLORAD) > protein retrotranslocase (SP2) (2)
